PRPP biosynthesis I

Organism: Trifolium pratense
Source: Plant Reactome R-TPR-1119278

Inferred computationally, by protein orthology, from the curated rice pathway; names of forms and residue numbers follow that pathway's proteins.

Parent pathway: Nucleotide metabolism

Steps:

Step 1. ribose-phosphate diphosphokinase
Equation: ATP + R5P → AMP + PRPP
Location: cytosol
Enzyme or catalyst: ribose phosphate diphosphokinase, ribose phosphate diphosphokinase activity (EC 2.7.6.1)
Where:
  R5P = D-ribofuranose 5-phosphate(2-)
  PRPP = 5-O-phosphonato-alpha-D-ribofuranosyl diphosphate(5-)
  ribose phosphate diphosphokinase = any of LOC123906855, LOC123883305, Homologues of phosphoribosyl transferase (LOC_OS02G48390.1)
  Homologues of phosphoribosyl transferase (LOC_OS02G48390.1) = any of Tp57577_TGAC_v2_gene36763, Tp57577_TGAC_v2_gene16758

Members (4): LOC123883305, LOC123906855, Tp57577_TGAC_v2_gene16758, Tp57577_TGAC_v2_gene36763